L-phenylalanine biosynthesis in Streptomyces griseus subsp. griseus NBRC 13350

Class: Amino-acid biosynthesis. Proteins placed by automatic annotation (unreviewed entries).

Sub-pathway: phenylpyruvate from prephenate
Step 1 of 1: prephenate dehydratase (EC 4.2.1.51). Genes: SGR_3629 (B1VP79)
  prephenate + H(+) = 3-phenylpyruvate + CO2 + H2O [RHEA:21648]
